EMBL GEMs Carnimonas nigrificans ATCC BAA 78: Valine, leucine, and isoleucine metabolism
Organism: Carnimonas nigrificans ATCC BAA 78
15 reactions and 11 genes.
The model file names no subsystems; reactions are grouped by the subsystem or pathway that their identifiers have in BiGG, VMH, KEGG or MetaCyc, so a group may be only a fragment of its pathway.

reaction | equation | compartment | EC | gene rule | PMID
ACLS: Acetolactate synthase | H+ + 2 Pyruvate → (S)-2-Acetolactate + CO2 | cytosol | 2.2.1.6 | WP_025732655.1 or (WP_025733443.1 and WP_025733444.1) | -
KARA1: Ketol-acid reductoisomerase (2,3-dihydroxy-3-methylbutanoate) | (R)-2,3-Dihydroxy-3-methylbutanoate + NADP+ ⇌ (S)-2-Acetolactate + H+ + NADPH | cytosol | 1.1.1.86 | WP_025733445.1 | -
DHAD1: Dihydroxy-acid dehydratase (2,3-dihydroxy-3-methylbutanoate) | (R)-2,3-Dihydroxy-3-methylbutanoate → 3-Methyl-2-oxobutanoate + H2O | cytosol | 4.2.1.9 | WP_025732548.1 | -
IPPS: 2-isopropylmalate synthase | 3-Methyl-2-oxobutanoate + Acetyl-CoA + H2O → 3-Carboxy-3-hydroxy-4-methylpentanoate + CoA + H+ | cytosol | 2.3.3.13 | WP_025732122.1 | -
IPPMIb: 2-isopropylmalate hydratase | 2-Isopropylmaleate + H2O ⇌ 3-Carboxy-3-hydroxy-4-methylpentanoate | cytosol | 4.2.1.33 | WP_025732852.1 and WP_025732853.1 | -
VALTA: Valine transaminase | 2-Oxoglutarate + L-Valine ⇌ 3-Methyl-2-oxobutanoate + L-Glutamate | cytosol | 2.6.1.6 | WP_025732461.1 | -
ILETA: Isoleucine transaminase | 2-Oxoglutarate + L-Isoleucine ⇌ (S)-3-Methyl-2-oxopentanoate + L-Glutamate | cytosol | 2.6.1.42 | WP_025732461.1 | -
LEUTA: Leucine transaminase | 2-Oxoglutarate + L-Leucine ⇌ 4-Methyl-2-oxopentanoate + L-Glutamate | cytosol | 2.6.1.67 | WP_025732461.1 | -
IPMD: 3-isopropylmalate dehydrogenase | 3-Carboxy-2-hydroxy-4-methylpentanoate + NAD+ → 3-Carboxy-4-methyl-2-oxopentanoate + H+ + NADH | cytosol | 1.1.1.85 | WP_025732855.1 | -
OMCDC: 2-Oxo-4-methyl-3-carboxypentanoate decarboxylation | 3-Carboxy-4-methyl-2-oxopentanoate + H+ → 4-Methyl-2-oxopentanoate + CO2 | cytosol | 1.1.1.85 | none (spontaneous) | -
IPPMIa: 3-isopropylmalate dehydratase | 3-Carboxy-2-hydroxy-4-methylpentanoate ⇌ 2-Isopropylmaleate + H2O | cytosol | 4.2.1.33 | WP_025732852.1 and WP_025732853.1 | -
THRD_L: L-threonine deaminase | L-Threonine → 2-Oxobutanoate + Ammonium | cytosol | 4.3.1.19 | WP_025733109.1 | -
ACHBS: 2-aceto-2-hydroxybutanoate synthase | 2-Oxobutanoate + H+ + Pyruvate → (S)-2-Aceto-2-hydroxybutanoate + CO2 | cytosol | 2.2.1.6 | WP_025732655.1 or (WP_025733443.1 and WP_025733444.1) | -
KARA2: Ketol-acid reductoisomerase (2-Acetolactate) | (S)-2-Aceto-2-hydroxybutanoate + H+ + NADPH ⇌ (R)-2,3-Dihydroxy-3-methylpentanoate + NADP+ | cytosol | 1.1.1.86 | WP_025733445.1 | -
DHAD2: Dihydroxy-acid dehydratase (2,3-dihydroxy-3-methylpentanoate) | (R)-2,3-Dihydroxy-3-methylpentanoate → (S)-3-Methyl-2-oxopentanoate + H2O | cytosol | 4.2.1.9 | WP_025732548.1 | -

Genes: WP_025732655.1, WP_025733443.1, WP_025733444.1, WP_025732548.1, WP_025732461.1, WP_025732855.1, WP_025732852.1, WP_025732853.1, WP_025732122.1, WP_025733445.1, WP_025733109.1